Nutrient uptake > nitrogen assimilation > ammonium assimilation > glutamine synthetase activities > plastidial glutamine synthetase (GLN2)
Schrenkiella parvula, MapMan bin assignment (PLAZA 5.0)

Identifier: 25.1.4.1.2
Parent bin: Nutrient uptake > nitrogen assimilation > ammonium assimilation > glutamine synthetase activities

Genes assigned to this bin (1):
- Sp7g06630
